Pathway: Glycolysis / Gluconeogenesis - Stanieria sp. NIES-3757
KEGG pathway stan00010
Organism: Stanieria sp. NIES-3757 (Prokaryotes > Bacteria > Cyanobacteriota > Stanieria)
Derived from the reference map by orthology, which does not show that the pathway is active here.
Class: Metabolism > Carbohydrate metabolism

Glycolysis is the process of converting glucose into pyruvate and generating small amounts of ATP (energy) and NADH (reducing power). It is a central pathway that produces important precursor metabolites: six-carbon compounds of glucose-6P and fructose-6P and three-carbon compounds of glycerone-P, glyceraldehyde-3P, glycerate-3P, phosphoenolpyruvate, and pyruvate. Acetyl-CoA, another important precursor metabolite, is produced by oxidative decarboxylation of pyruvate. When the enzyme genes of this pathway are examined in completely sequenced genomes, the reaction steps of three-carbon compounds from glycerone-P to pyruvate form a conserved core module, which is found in almost all organisms and which sometimes contains operon structures in bacterial genomes. Gluconeogenesis is a synthesis pathway of glucose from noncarbohydrate precursors. It is essentially a reversal of glycolysis with minor variations of alternative paths.

[Glycolysis (Embden-Meyerhof pathway), glucose => pyruvate (module M00001, complete in this genome)]
Step 1: alpha-D-Glucose => alpha-D-Glucose 6-phosphate. ATP + alpha-D-Glucose <=> ADP + alpha-D-Glucose 6-phosphate (R01786, EC 2.7.1.2). Catalysed by glucokinase: STA3757_22400; glucokinase: STA3757_44530. Alternatively: Polyphosphate + alpha-D-Glucose <=> Polyphosphate + alpha-D-Glucose 6-phosphate (R02189, EC 2.7.1.63). Catalysed by polyphosphate glucokinase: STA3757_02200.
Step 2: alpha-D-Glucose 6-phosphate <=> D-Fructose 6-phosphate (R13199, EC 5.3.1.9). Catalysed by glucose-6-phosphate isomerase: STA3757_30020.
Step 3: D-Fructose 6-phosphate => D-Fructose 1,6-bisphosphate. ATP + D-Fructose 6-phosphate <=> ADP + D-Fructose 1,6-bisphosphate (R00756, EC 2.7.1.11). Catalysed by ATP-dependent phosphofructokinase / diphosphate-dependent phosphofructokinase: STA3757_16360.
Step 4: D-Fructose 1,6-bisphosphate <=> Glycerone phosphate + D-Glyceraldehyde 3-phosphate (R01068, EC 4.1.2.13). Catalysed by fructose-bisphosphate aldolase, class II: STA3757_44360; fructose-bisphosphate aldolase, class I: STA3757_37340.
Step 5: Glycerone phosphate <=> D-Glyceraldehyde 3-phosphate. D-Glyceraldehyde 3-phosphate <=> Glycerone phosphate (R01015, EC 5.3.1.1). Catalysed by triosephosphate isomerase (TIM): tpiA (STA3757_04470).
Step 6: D-Glyceraldehyde 3-phosphate <=> 3-Phospho-D-glyceroyl phosphate. D-Glyceraldehyde 3-phosphate + Orthophosphate + NAD+ <=> 3-Phospho-D-glyceroyl phosphate + NADH + H+ (R01061, EC 1.2.1.12, 1.2.1.59). Catalysed by glyceraldehyde 3-phosphate dehydrogenase (phosphorylating): STA3757_19970; glyceraldehyde-3-phosphate dehydrogenase (NAD(P)+) (phosphorylating): STA3757_01250. Alternatively: D-Glyceraldehyde 3-phosphate + Orthophosphate + NADP+ <=> 3-Phospho-D-glyceroyl phosphate + NADPH + H+ (R01063, EC 1.2.1.59). Catalysed by glyceraldehyde-3-phosphate dehydrogenase (NAD(P)+) (phosphorylating): STA3757_01250.
Step 7: 3-Phospho-D-glyceroyl phosphate <=> 3-Phospho-D-glycerate. ATP + 3-Phospho-D-glycerate <=> ADP + 3-Phospho-D-glyceroyl phosphate (R01512, EC 2.7.2.3). Catalysed by phosphoglycerate kinase: STA3757_46600.
Step 8: 3-Phospho-D-glycerate <=> 2-Phospho-D-glycerate. 2-Phospho-D-glycerate <=> 3-Phospho-D-glycerate (R01518, EC 5.4.2.12). Catalysed by 2,3-bisphosphoglycerate-independent phosphoglycerate mutase: STA3757_18800.
Step 9: 2-Phospho-D-glycerate <=> Phosphoenolpyruvate. 2-Phospho-D-glycerate <=> Phosphoenolpyruvate + H2O (R00658, EC 4.2.1.11). Catalysed by enolase 1/2/3: eno1 (STA3757_19980).
Step 10: Phosphoenolpyruvate => Pyruvate. ATP + Pyruvate <=> ADP + Phosphoenolpyruvate (R00200, EC 2.7.1.40). Catalysed by pyruvate kinase: STA3757_10520, STA3757_48220.

[Pyruvate oxidation, pyruvate => acetyl-CoA (module M00307, complete in this genome)]
Step 1: Pyruvate + Thiamin diphosphate => 2-(alpha-Hydroxyethyl)thiamine diphosphate. Pyruvate + Thiamin diphosphate <=> 2-(alpha-Hydroxyethyl)thiamine diphosphate + CO2 (R00014, EC 1.2.4.1). Catalysed by pyruvate dehydrogenase E1 component subunit alpha: STA3757_25190; pyruvate dehydrogenase E1 component subunit beta: acoB (STA3757_45480).
Step 2: 2-(alpha-Hydroxyethyl)thiamine diphosphate + Enzyme N6-(lipoyl)lysine <=> [Dihydrolipoyllysine-residue acetyltransferase] S-acetyldihydrolipoyllysine + Thiamin diphosphate (R03270, EC 1.2.4.1). Catalysed by pyruvate dehydrogenase E1 component subunit alpha: STA3757_25190; pyruvate dehydrogenase E1 component subunit beta: acoB.
Step 3: [Dihydrolipoyllysine-residue acetyltransferase] S-acetyldihydrolipoyllysine <=> Acetyl-CoA + Enzyme N6-(dihydrolipoyl)lysine. Acetyl-CoA + Enzyme N6-(dihydrolipoyl)lysine <=> CoA + [Dihydrolipoyllysine-residue acetyltransferase] S-acetyldihydrolipoyllysine (R02569, EC 2.3.1.12). Catalysed by pyruvate dehydrogenase E2 component (dihydrolipoyllysine-residue acetyltransferase): pdhC (STA3757_34130).
  Alternative to steps 1-3: Pyruvate => Acetyl-CoA. Pyruvate + CoA + NAD+ <=> Acetyl-CoA + CO2 + NADH + H+ (R00209, EC 1.2.1.104). Catalysed by pyruvate dehydrogenase E1 component subunit alpha: STA3757_25190; pyruvate dehydrogenase E1 component subunit beta: acoB; dihydrolipoyl dehydrogenase: STA3757_23280; pyruvate dehydrogenase E2 component (dihydrolipoyllysine-residue acetyltransferase): pdhC. Alternatively: 2 Reduced ferredoxin + Acetyl-CoA + CO2 + 2 H+ <=> 2 Oxidized ferredoxin + Pyruvate + CoA (R01196, EC 1.2.7.1). Catalysed by pyruvate-ferredoxin/flavodoxin oxidoreductase: STA3757_05320. Alternatively: Pyruvate + CoA + Oxidized flavodoxin <=> Acetyl-CoA + CO2 + Reduced flavodoxin (R10866, EC 1.2.8.1). Catalysed by pyruvate-ferredoxin/flavodoxin oxidoreductase: STA3757_05320.
Step 4: Enzyme N6-(dihydrolipoyl)lysine <=> Enzyme N6-(lipoyl)lysine. Enzyme N6-(dihydrolipoyl)lysine + NAD+ <=> Enzyme N6-(lipoyl)lysine + NADH + H+ (R07618, EC 1.8.1.4). Catalysed by dihydrolipoyl dehydrogenase: STA3757_23280.

[Further reactions]
  D-Fructose 1,6-bisphosphate => D-Fructose 6-phosphate. D-Fructose 1,6-bisphosphate + H2O <=> D-Fructose 6-phosphate + Orthophosphate (R00762, EC 3.1.3.11). Catalysed by fructose-1,6-bisphosphatase I: fbpII (STA3757_26360); fructose-1,6-bisphosphatase II / sedoheptulose-1,7-bisphosphatase: STA3757_40950.
  alpha-D-Glucose <=> beta-D-Glucose (R01602, EC 5.1.3.3). Catalysed by aldose 1-epimerase: STA3757_04170.
  beta-D-Glucose => beta-D-Glucose 6-phosphate. ATP + beta-D-Glucose <=> ADP + beta-D-Glucose 6-phosphate (R01600, EC 2.7.1.2). Catalysed by glucokinase: STA3757_22400; glucokinase: STA3757_44530.
  beta-D-Glucose => beta-D-Glucose 6-phosphate. Polyphosphate + beta-D-Glucose <=> Polyphosphate + beta-D-Glucose 6-phosphate (R02187, EC 2.7.1.63). Catalysed by polyphosphate glucokinase: STA3757_02200.
  alpha-D-Glucose 6-phosphate <=> beta-D-Glucose 6-phosphate (R02739, EC 5.3.1.9). Catalysed by glucose-6-phosphate isomerase: STA3757_30020.
  alpha-D-Glucose 6-phosphate <=> beta-D-Fructose 6-phosphate (R02740, EC 5.3.1.9). Catalysed by glucose-6-phosphate isomerase: STA3757_30020.
  D-Fructose 6-phosphate <=> D-Fructose 1,6-bisphosphate. Diphosphate + D-Fructose 6-phosphate <=> Orthophosphate + D-Fructose 1,6-bisphosphate (R00764, EC 2.7.1.90). Catalysed by ATP-dependent phosphofructokinase / diphosphate-dependent phosphofructokinase: STA3757_16360.
  Pyruvate <=> Phosphoenolpyruvate. ATP + Pyruvate + H2O <=> AMP + Phosphoenolpyruvate + Orthophosphate (R00199, EC 2.7.9.2). Catalysed by pyruvate, water dikinase: STA3757_00620, STA3757_00630, ppsA (STA3757_10100), STA3757_16020, STA3757_19710.
  Acetate => Acetyl-CoA. ATP + Acetate + CoA <=> AMP + Diphosphate + Acetyl-CoA (R00235, EC 6.2.1.1). Catalysed by acetyl-CoA synthetase: acsA (STA3757_23210), STA3757_35910.
  Ethanol <=> Acetaldehyde. Ethanol + NAD+ <=> Acetaldehyde + NADH + H+ (R00754, EC 1.1.1.1). Catalysed by S-(hydroxymethyl)glutathione dehydrogenase / alcohol dehydrogenase: STA3757_09800; alcohol dehydrogenase, propanol-preferring: STA3757_04750.
  D-Glucose 1-phosphate <=> alpha-D-Glucose 6-phosphate (R00959, EC 5.4.2.2). Catalysed by phosphoglucomutase: STA3757_19930.

[Compounds on the reference map, across all species]
Pyruvate; Acetyl-CoA; D-Glucose; Acetate; Oxaloacetate; Thiamin diphosphate; Phosphoenolpyruvate; Acetaldehyde; D-Fructose 6-phosphate; D-Glucose 1-phosphate; Glycerone phosphate; D-Glyceraldehyde 3-phosphate; (S)-Lactate; 3-Phospho-D-glycerate; beta-D-Glucose; 3-Phospho-D-glyceroyl phosphate; alpha-D-Glucose; D-Fructose 1,6-bisphosphate; Ethanol; 2-Phospho-D-glycerate; alpha-D-Glucose 6-phosphate; 2,3-Bisphospho-D-glycerate; beta-D-Glucose 6-phosphate; Salicin; 2-(alpha-Hydroxyethyl)thiamine diphosphate; Arbutin; Arbutin 6-phosphate; Salicin 6-phosphate; Enzyme N6-(lipoyl)lysine; Enzyme N6-(dihydrolipoyl)lysine; [Dihydrolipoyllysine-residue acetyltransferase] S-acetyldihydrolipoyllysine

[Modules complete in this genome]
  Glycolysis, core module involving three-carbon compounds (M00002)
  Glycolysis (Embden-Meyerhof pathway), glucose => pyruvate (M00001)
  Pyruvate oxidation, pyruvate => acetyl-CoA (M00307)

[Related pathways]
  Citrate cycle (TCA cycle); Pentose phosphate pathway; Starch and sucrose metabolism; Pyruvate metabolism; Propanoate metabolism; Carbon fixation by Calvin cycle
